Gluconeogenesis in Bartonella bovis 91-4

Class: Carbohydrate biosynthesis. Proteins placed by automatic annotation (unreviewed entries).

Member: glucose-6-phosphate isomerase (EC 5.3.1.9). Genes: pgi (BBbe_02800, N6UHM0)
  alpha-D-glucose 6-phosphate = beta-D-fructose 6-phosphate [RHEA:11816]
Member: triose-phosphate isomerase (EC 5.3.1.1). Genes: tpiA (BBbe_04910, N6VEI6)
  D-glyceraldehyde 3-phosphate = dihydroxyacetone phosphate [RHEA:18585]
